# Predicted complex B2M-DLGAP5-NEMP1-NUSAP1 and others
Organism: Homo sapiens
Complex Portal accession: CPX-20054

Components:
NEMP1 (Nuclear envelope integral membrane protein 1, UniProt O14524)
RGPD1 (RANBP2-like and GRIP domain-containing protein 1, UniProt P0DJD0)
RGPD2 (RANBP2-like and GRIP domain-containing protein 2, UniProt P0DJD1)
RCC1 (Regulator of chromosome condensation, UniProt P18754)
RANBP1 (Ran-specific GTPase-activating protein, UniProt P43487)
RANGAP1 (Ran GTPase-activating protein 1, UniProt P46060)
B2M (Beta-2-microglobulin, UniProt P61769)
SUMO2 (Small ubiquitin-related modifier 2, UniProt P61956)
NUTF2 (Nuclear transport factor 2, UniProt P61970)
RAN (GTP-binding nuclear protein Ran, UniProt P62826)
SUMO1 (Small ubiquitin-related modifier 1, UniProt P63165)
UBE2I (SUMO-conjugating enzyme UBC9, UniProt P63279)
DLGAP5 (DLG-associated protein 5, UniProt Q15398)
RGPD5 (RANBP2-like and GRIP domain-containing protein 5/6, UniProt Q99666)
NUSAP1 (Nucleolar and spindle-associated protein 1, UniProt Q9BXS6)

hu.MAP: huMAP3_07331.1
Evidence: machine learning method evidence used in automatic assertion (ECO:0008004)